Pathway: Folate biosynthesis - Costertonia aggregata
KEGG pathway cagg00790
Organism: Costertonia aggregata (Prokaryotes > Bacteria > Bacteroidota > Costertonia)
The steps and any description are KEGG's general ones. This genome's genes are matched to them by orthology.
Class: Metabolism > Metabolism of cofactors and vitamins

## Tetrahydrofolate biosynthesis, GTP => THF (module M00126, partly present)
1) GTP => Formamidopyrimidine nucleoside triphosphate. GTP + H2O <=> Formamidopyrimidine nucleoside triphosphate (R00428, EC 3.5.4.16). Catalysed by GTP cyclohydrolase IA: folE (HYG79_12800), folE (HYG79_17605).
2) Formamidopyrimidine nucleoside triphosphate => 2,5-Diaminopyrimidine nucleoside triphosphate. Formamidopyrimidine nucleoside triphosphate + H2O <=> 2,5-Diaminopyrimidine nucleoside triphosphate + Formate (R05046, EC 3.5.4.16). Catalysed by GTP cyclohydrolase IA: folE.
3) 2,5-Diaminopyrimidine nucleoside triphosphate <=> 2,5-Diamino-6-(5'-triphosphoryl-3',4'-trihydroxy-2'-oxopentyl)-amino-4-oxopyrimidine (R05048, EC 3.5.4.16). Catalysed by GTP cyclohydrolase IA: folE.
4) 2,5-Diamino-6-(5'-triphosphoryl-3',4'-trihydroxy-2'-oxopentyl)-amino-4-oxopyrimidine => 7,8-Dihydroneopterin 3'-triphosphate. 7,8-Dihydroneopterin 3'-triphosphate + H2O <=> 2,5-Diamino-6-(5'-triphosphoryl-3',4'-trihydroxy-2'-oxopentyl)-amino-4-oxopyrimidine (R04639, EC 3.5.4.16). Catalysed by GTP cyclohydrolase IA: folE.
5) 7,8-Dihydroneopterin 3'-triphosphate => Dihydroneopterin phosphate. Reaction R04638. No gene is listed for this step.
6) Dihydroneopterin phosphate => 7,8-Dihydroneopterin. Reaction R04621. No gene is listed for this step.
* Alternative to steps 5-6: 7,8-Dihydroneopterin 3'-triphosphate => 7,8-Dihydroneopterin. 7,8-Dihydroneopterin 3'-triphosphate + 3 H2O <=> 7,8-Dihydroneopterin + 3 Orthophosphate (R04620, EC 3.1.3.1). Catalysed by alkaline phosphatase D: HYG79_01610.
7) 7,8-Dihydroneopterin => 6-(Hydroxymethyl)-7,8-dihydropterin. 7,8-Dihydroneopterin <=> Glycolaldehyde + 6-(Hydroxymethyl)-7,8-dihydropterin (R03504, EC 4.1.2.25). Catalysed by 7,8-dihydroneopterin aldolase/epimerase/oxygenase: folB (HYG79_07940).
8) 6-(Hydroxymethyl)-7,8-dihydropterin => 6-Hydroxymethyl-7,8-dihydropterin diphosphate. Reaction R03503. No gene is listed for this step.
9) From the product of step 7: 6-(Hydroxymethyl)-7,8-dihydropterin => Dihydropteroate. 6-(Hydroxymethyl)-7,8-dihydropterin + 4-Aminobenzoate <=> Dihydropteroate + H2O (R03066, EC 2.5.1.15). Catalysed by dihydropteroate synthase: folP (HYG79_12890).
10) From the product of step 8: 6-Hydroxymethyl-7,8-dihydropterin diphosphate => Dihydropteroate. 6-Hydroxymethyl-7,8-dihydropterin diphosphate + 4-Aminobenzoate <=> Diphosphate + Dihydropteroate (R03067, EC 2.5.1.15). Catalysed by dihydropteroate synthase: folP.
11) Dihydropteroate => Dihydrofolate. ATP + Dihydropteroate + L-Glutamate <=> ADP + Orthophosphate + Dihydrofolate (R02237, EC 6.3.2.12, 6.3.2.17). Catalysed by dihydrofolate synthase / folylpolyglutamate synthase: HYG79_11560.
12) Dihydrofolate <=> Tetrahydrofolate. Tetrahydrofolate + NAD+ <=> Dihydrofolate + NADH + H+ (R00936, EC 1.5.1.3). Catalysed by dihydrofolate reductase: HYG79_03685. Alternatively: Tetrahydrofolate + NADP+ <=> Dihydrofolate + NADPH + H+ (R00939, EC 1.5.1.3). Catalysed by dihydrofolate reductase: HYG79_03685.

## PreQ1 biosynthesis, GTP => 7-Aminomethyl-7-deazaguanine (module M00988, partly present)
1) GTP => Formamidopyrimidine nucleoside triphosphate. Reaction R00428 (folE), as in step 1 of module M00126.
2) Formamidopyrimidine nucleoside triphosphate => 2,5-Diaminopyrimidine nucleoside triphosphate. Reaction R05046 (folE), as in step 2 of module M00126.
3) 2,5-Diaminopyrimidine nucleoside triphosphate => 2,5-Diamino-6-(5'-triphosphoryl-3',4'-trihydroxy-2'-oxopentyl)-amino-4-oxopyrimidine. Reaction R05048 (folE), as in step 3 of module M00126.
4) 2,5-Diamino-6-(5'-triphosphoryl-3',4'-trihydroxy-2'-oxopentyl)-amino-4-oxopyrimidine => 7,8-Dihydroneopterin 3'-triphosphate. Reaction R04639 (folE), as in step 4 of module M00126.
5) 7,8-Dihydroneopterin 3'-triphosphate => 6-Carboxy-5,6,7,8-tetrahydropterin. 7,8-Dihydroneopterin 3'-triphosphate + H2O <=> 6-Carboxy-5,6,7,8-tetrahydropterin + Acetaldehyde + Triphosphate (R09959, EC 4.1.2.50). Catalysed by 6-pyruvoyltetrahydropterin/6-carboxytetrahydropterin synthase: HYG79_02300, HYG79_08895.
6) 6-Carboxy-5,6,7,8-tetrahydropterin => 7-Carboxy-7-carbaguanine. 6-Carboxy-5,6,7,8-tetrahydropterin <=> 7-Carboxy-7-carbaguanine + Ammonia (R10002, EC 4.3.99.3). Catalysed by 7-carboxy-7-deazaguanine synthase: HYG79_12535.
7) 7-Carboxy-7-carbaguanine => 7-Cyano-7-carbaguanine. Reaction R09978. No gene is listed for this step.
8) 7-Cyano-7-carbaguanine => 7-Aminomethyl-7-carbaguanine. Reaction R07605. No gene is listed for this step.

## Molybdenum cofactor biosynthesis, GTP => molybdenum cofactor (module M00880, partly present)
1) GTP => (8S)-3',8-Cyclo-7,8-dihydroguanosine 5'-triphosphate. GTP + S-Adenosyl-L-methionine + Reduced acceptor <=> (8S)-3',8-Cyclo-7,8-dihydroguanosine 5'-triphosphate + 5'-Deoxyadenosine + L-Methionine + Acceptor (R09394, EC 4.1.99.22). Catalysed by GTP 3',8-cyclase: moaA (HYG79_04460).
2) (8S)-3',8-Cyclo-7,8-dihydroguanosine 5'-triphosphate => Precursor Z. (8S)-3',8-Cyclo-7,8-dihydroguanosine 5'-triphosphate + H2O <=> Precursor Z + Diphosphate (R11372, EC 4.6.1.17). Catalysed by cyclic pyranopterin monophosphate synthase: HYG79_04465.
3) Precursor Z => Molybdopterin. Precursor Z + 2 Thiocarboxy-[sulfur-carrier protein] <=> Molybdopterin + 2 Sulfur-carrier protein (R09395, EC 2.8.1.12). Catalysed by molybdopterin synthase catalytic subunit: HYG79_04470.
4) Molybdopterin => Adenylated molybdopterin. Reaction R09726. No gene is listed for this step.
5) Adenylated molybdopterin => Molybdoenzyme molybdenum cofactor. Adenylated molybdopterin + Molybdate <=> Molybdoenzyme molybdenum cofactor + AMP + H2O (R09735, EC 2.10.1.1). Catalysed by molybdopterin molybdotransferase: HYG79_04490.

## Further reactions
* GTP => 2,5-Diamino-6-(5-phospho-D-ribosylamino)pyrimidin-4(3H)-one. GTP + 4 H2O <=> Formate + 2,5-Diamino-6-(5-phospho-D-ribosylamino)pyrimidin-4(3H)-one + 2 Orthophosphate (R00425, EC 3.5.4.25). Catalysed by 3,4-dihydroxy 2-butanone 4-phosphate synthase / GTP cyclohydrolase II: ribB (HYG79_16080).
* 7,8-Dihydroneopterin 3'-triphosphate => 6-Pyruvoyltetrahydropterin. 7,8-Dihydroneopterin 3'-triphosphate <=> 6-Pyruvoyltetrahydropterin + Triphosphate (R04286, EC 4.2.3.12). Catalysed by 6-pyruvoyltetrahydropterin/6-carboxytetrahydropterin synthase: HYG79_02300, HYG79_08895.
* 7,8-Dihydroneopterin => 7,8-Dihydroxanthopterin. 7,8-Dihydroneopterin + Oxygen <=> 7,8-Dihydroxanthopterin + Formate + Glycolaldehyde (R11037, EC 1.13.11.81). Catalysed by 7,8-dihydroneopterin aldolase/epimerase/oxygenase: folB.
* 7,8-Dihydroneopterin <=> 7,8-Dihydromonapterin (R11073, EC 5.1.99.8). Catalysed by 7,8-dihydroneopterin aldolase/epimerase/oxygenase: folB.
* Dihydrofolate <=> Folate. Dihydrofolate + NAD+ <=> Folate + NADH + H+ (R02235, EC 1.5.1.3). Catalysed by dihydrofolate reductase: HYG79_03685.
* Folate => Tetrahydrofolate. Tetrahydrofolate + 2 NAD+ <=> Folate + 2 NADH + 2 H+ (R00937, EC 1.5.1.3). Catalysed by dihydrofolate reductase: HYG79_03685.
* Tetrahydrofolate <=> THF-L-glutamate. ATP + Tetrahydrofolate + L-Glutamate <=> ADP + Orthophosphate + THF-L-glutamate (R00942, EC 6.3.2.17). Catalysed by dihydrofolate synthase / folylpolyglutamate synthase: HYG79_11560.
* Folate => Tetrahydrofolate. Tetrahydrofolate + 2 NADP+ <=> Folate + 2 NADPH + 2 H+ (R00940, EC 1.5.1.3). Catalysed by dihydrofolate reductase: HYG79_03685.
* Dihydrofolate <=> Folate. Dihydrofolate + NADP+ <=> Folate + NADPH + H+ (R02236, EC 1.5.1.3). Catalysed by dihydrofolate reductase: HYG79_03685.
* Tetrahydrobiopterin => 4a-Hydroxytetrahydrobiopterin. L-Phenylalanine + Tetrahydrobiopterin + Oxygen <=> L-Tyrosine + 4a-Hydroxytetrahydrobiopterin (R07211, EC 1.14.16.1). Catalysed by phenylalanine-4-hydroxylase: HYG79_11180.
* 4a-Hydroxytetrahydrobiopterin => Dihydrobiopterin. 4a-Hydroxytetrahydrobiopterin <=> Dihydrobiopterin + H2O (R04734, EC 4.2.1.96). Catalysed by 4a-hydroxytetrahydrobiopterin dehydratase: HYG79_15180.
* 7,8-Dihydrobiopterin => Tetrahydrobiopterin. Tetrahydrobiopterin + NADP+ <=> 7,8-Dihydrobiopterin + NADPH + H+ (R11765, EC 1.5.1.3). Catalysed by dihydrofolate reductase: HYG79_03685.
* Molybdoenzyme molybdenum cofactor => Guanylyl molybdenum cofactor. Molybdoenzyme molybdenum cofactor + GTP <=> Guanylyl molybdenum cofactor + Diphosphate (R11581, EC 2.7.7.77). Catalysed by molybdenum cofactor guanylyltransferase: HYG79_04480.
* Molybdoenzyme molybdenum cofactor => Cytidylyl molybdenum cofactor. Molybdoenzyme molybdenum cofactor + CTP <=> Cytidylyl molybdenum cofactor + Diphosphate (R11582, EC 2.7.7.76). Catalysed by molybdenum cofactor cytidylyltransferase: HYG79_16645.
* Chorismate => 4-Amino-4-deoxychorismate. Chorismate + L-Glutamine <=> 4-Amino-4-deoxychorismate + L-Glutamate (R01716, EC 2.6.1.85). Catalysed by para-aminobenzoate synthetase component I: HYG79_16145.
* THF-polyglutamate <=> THF-polyglutamate. ATP + THF-polyglutamate(n) + L-Glutamate <=> ADP + Orthophosphate + THF-polyglutamate(n+1) (R04241, EC 6.3.2.17). Catalysed by dihydrofolate synthase / folylpolyglutamate synthase: HYG79_11560.
